Organism: Caldibacillus thermoamylovorans SSBM, genome GCF_003096215.1 (Bacilli); 17 of 23 orthologous groups of one pathway present.

- AroGA, 3-deoxy-D-arabino-heptulosonate 7-phosphate (DAHP) synthase (COG2876; EC 2.5.1.54): CQJ30_RS06915 (WP_041847558.1, 358 aa)
- AroB, 3-dehydroquinate synthetase (COG0337; EC 4.2.3.4): CQJ30_RS09945 (WP_108898072.1, 350 aa)
- AroD, 3-dehydroquinate dehydratase (COG0710; EC 4.2.1.10): CQJ30_RS09820 (WP_108898061.1, 255 aa)
- AroE, Shikimate 5-dehydrogenase (COG0169; EC 1.1.1.25): CQJ30_RS09925 (WP_041848043.1, 269 aa)
- AroK, Shikimate kinase (COG0703; EC 2.7.1.71): CQJ30_RS09920 (WP_108898069.1, 168 aa)
- AroA, 5-enolpyruvylshikimate-3-phosphate synthase (COG0128; EC 2.5.1.19): CQJ30_RS09940 (WP_108898071.1, 434 aa)
- AroC, Chorismate synthase (COG0082; EC 4.2.3.5): CQJ30_RS09935 (WP_108898070.1, 359 aa)
- PheA, Chorismate mutase (COG1605; EC 5.4.99.5): CQJ30_RS06915 (WP_041847558.1, 358 aa), CQJ30_RS09930 (WP_041903456.1, 374 aa)
- PheA2, Prephenate dehydratase (COG0077; EC 4.2.1.51): CQJ30_RS09930 (WP_041903456.1, 374 aa)
- TyrA, Prephenate dehydrogenase (COG0287; EC 1.3.1.12): CQJ30_RS06920 (WP_041903496.1, 371 aa)
- TrpE, Anthranilate/para-aminobenzoate synthases component I (COG0147): CQJ30_RS05105 (WP_052480387.1, 465 aa)
- PabA, Anthranilate/para-aminobenzoate synthase component II (glutamine amidotransferase) (COG0512): CQJ30_RS05110 (WP_041903038.1, 195 aa)
- TrpD, Anthranilate phosphoribosyltransferase glycosyltransferase domain (COG0547; EC 2.4.2.18): CQJ30_RS05115 (WP_034768587.1, 340 aa)
- TrpF, Phosphoribosylanthranilate isomerase (COG0135; EC 5.3.1.24): CQJ30_RS05125 (WP_041845781.1, 213 aa)
- TrpC, Indole-3-glycerol phosphate synthase (COG0134; EC 4.1.1.48): CQJ30_RS05120 (WP_041903039.1, 260 aa)
- TrpA, Tryptophan synthase alpha chain (COG0159; EC 4.2.1.20): CQJ30_RS05135 (WP_034768595.1, 263 aa)
- TrpB, Tryptophan synthase beta chain (COG0133; EC 4.2.1.20): CQJ30_RS05130 (WP_108897673.1, 398 aa)
Not found in this genome: AroG1 (COG0722), AroG2 (COG3200), AroQ (COG0757), AroK2 (COG1685), AroH (COG4401), TrpB2 (COG1350)

Pathway or system: Aromatic amino acid biosynthesis.
